One subsystem of ecModel_batch_improved (Yeast-Species-GEMs, ec_Schizosaccharomyces_pombe_GEM), a genome-scale metabolic model of Schizosaccharomyces pombe: 13 reactions and 8 genes.

1. 4-amino-4-deoxychorismate synthase (No1)
   chorismate + L-glutamine + 0.00035162 prot_O94277 -> 4-amino-4-deoxychorismate + L-glutamate  (cytoplasm)
   Genes: ADCS_SCHPO

2. dihydrofolate synthase (No1)
   7,8-dihydropteroate + ATP + L-glutamate + 0.042517 prot_Q9UTD0 -> ADP + dihydrofolic acid + H+ + phosphate  (cytoplasm)
   Genes: FOLD_SCHPO

3. dihydrofolate reductase (No1)
   dihydrofolic acid + H+ + NADPH + 5.4466e-06 prot_P36591 -> NADP(+) + THF  (cytoplasm)
   Genes: DYR_SCHPO

4. tetrahydrofolate:L-glutamate gamma-ligase (ADP-forming) (No1)
   ATP + L-glutamate + THF + 0.00013889 prot_O74742 -> 5,6,7,8-tetrahydrofolyl-L-glutamic acid + ADP + H+ + phosphate  (cytoplasm)
   Genes: FOLE_SCHPO

5. tetrahydrofolate:L-glutamate gamma-ligase (ADP-forming) (reversible) (No1)
   5,6,7,8-tetrahydrofolyl-L-glutamic acid + ADP + H+ + phosphate + 0.00013889 prot_O74742 -> ATP + L-glutamate + THF  (cytoplasm)
   Genes: FOLE_SCHPO

6. dihydrofolate reductase (No1)
   dihydrofolic acid [mitochondrion] + H+ [mitochondrion] + NADPH [mitochondrion] + 5.4466e-06 prot_P36591 [cytoplasm] -> NADP(+) [mitochondrion] + THF [mitochondrion]
   Genes: DYR_SCHPO

7. dihydroneopterin aldolase (No1)
   7,8-dihydroneopterin [mitochondrion] + 5.6344e-06 prot_Q4LB35 [cytoplasm] -> 2-amino-6-(hydroxymethyl)-7,8-dihydropteridin-4-ol [mitochondrion] + glycolaldehyde [mitochondrion]
   Genes: FOL1_SCHPO

8. 2-amino-4-hydroxy-6-hydroxymethyldihydropteridine diphosphokinase (No1)
   2-amino-6-(hydroxymethyl)-7,8-dihydropteridin-4-ol [mitochondrion] + ATP [mitochondrion] + 5.6344e-06 prot_Q4LB35 [cytoplasm] -> (2-amino-4-hydroxy-7,8-dihydropteridin-6-yl)methyl trihydrogen diphosphate [mitochondrion] + AMP [mitochondrion] + H+ [mitochondrion]
   Genes: FOL1_SCHPO

9. dihydropteroate synthase (No1)
   (2-amino-4-hydroxy-7,8-dihydropteridin-6-yl)methyl trihydrogen diphosphate [mitochondrion] + 4-aminobenzoate [mitochondrion] + 0.0025484 prot_Q4LB35 [cytoplasm] -> 7,8-dihydropteroate [mitochondrion] + diphosphate [mitochondrion]
   Genes: FOL1_SCHPO

10. dihydropteroate synthase (No1)
   2-amino-6-(hydroxymethyl)-7,8-dihydropteridin-4-ol [mitochondrion] + 4-aminobenzoate [mitochondrion] + 0.0025484 prot_Q4LB35 [cytoplasm] -> 7,8-dihydropteroate [mitochondrion] + H2O [mitochondrion]
   Genes: FOL1_SCHPO

11. GTP cyclohydrolase I (No1)
   GTP + H2O + 0.079365 prot_O13774 -> 7,8-dihydroneopterin 3'-triphosphate + formate + H+  (cytoplasm)
   Genes: GCH1_SCHPO

12. alkaline phosphatase (dihydroneopterin) (No1)
   7,8-dihydroneopterin 3'-triphosphate + 3 H2O + 1.2346e-07 prot_O60109 -> 7,8-dihydroneopterin + 2 H+ + 3 phosphate  (cytoplasm)
   Genes: PPB_SCHPO

13. GTP cyclohydrolase II (No1)
   GTP + 3 H2O + 6.43e-07 prot_Q9P7M9 -> 2,5-diamino-4-hydroxy-6-(5-phosphoribosylamino)pyrimidine + diphosphate + formate + 2 H+  (cytoplasm)
   Genes: RIB1_SCHPO

Genes: FOL1_SCHPO, ADCS_SCHPO, PPB_SCHPO, DYR_SCHPO, FOLD_SCHPO, GCH1_SCHPO, RIB1_SCHPO, FOLE_SCHPO

Subsystem: Folate biosynthesis